A KEGG organism pathway
Organism: Campylobacter novaezeelandiae (Prokaryotes > Bacteria > Campylobacterota > Campylobacter)
The steps and any description are KEGG's general ones. This genome's genes are matched to them by orthology.
Only part of this genome's gene assignments is listed here.

Reaction sequence 1:
1. UDP-N-acetyl-alpha-D-glucosamine => UDP-2-acetamido-2,6-dideoxy-beta-L-arabino-hexos-4-ulose. UDP-N-acetyl-alpha-D-glucosamine <=> UDP-2-acetamido-2,6-dideoxy-beta-L-arabino-hexos-4-ulose + H2O (R09697, EC 4.2.1.115). Catalysed by UDP-N-acetylglucosamine 4,6-dehydratase: pseB (CNZW441b_1259).
2. UDP-2-acetamido-2,6-dideoxy-beta-L-arabino-hexos-4-ulose => UDP-4-amino-4,6-dideoxy-N-acetyl-beta-L-altrosamine. UDP-4-amino-4,6-dideoxy-N-acetyl-beta-L-altrosamine + 2-Oxoglutarate <=> UDP-2-acetamido-2,6-dideoxy-beta-L-arabino-hexos-4-ulose + L-Glutamate (R09825, EC 2.6.1.92). Catalysed by UDP-4-amino-4,6-dideoxy-L-N-acetyl-beta-L-altrosamine transaminase: pseC (CNZW441b_1260).
3. UDP-4-amino-4,6-dideoxy-N-acetyl-beta-L-altrosamine => UDP-2,4-bis(acetamido)-2,4,6-trideoxy-beta-L-altropyranose. UDP-4-amino-4,6-dideoxy-N-acetyl-beta-L-altrosamine + Acetyl-CoA <=> UDP-2,4-bis(acetamido)-2,4,6-trideoxy-beta-L-altropyranose + CoA (R09842, EC 2.3.1.202). Catalysed by UDP-4-amino-4,6-dideoxy-N-acetyl-beta-L-altrosamine N-acetyltransferase: pseH (CNZW441b_1304).
4. UDP-2,4-bis(acetamido)-2,4,6-trideoxy-beta-L-altropyranose => 2,4-Bis(acetamido)-2,4,6-trideoxy-beta-L-altropyranose. UDP-2,4-bis(acetamido)-2,4,6-trideoxy-beta-L-altropyranose + H2O <=> 2,4-Bis(acetamido)-2,4,6-trideoxy-beta-L-altropyranose + UDP (R09834, EC 3.6.1.57). Catalysed by UDP-2,4-diacetamido-2,4,6-trideoxy-beta-L-altropyranose hydrolase: pseG (CNZW441b_1305).
5. 2,4-Bis(acetamido)-2,4,6-trideoxy-beta-L-altropyranose => Pseudaminic acid. 2,4-Bis(acetamido)-2,4,6-trideoxy-beta-L-altropyranose + Phosphoenolpyruvate + H2O <=> Pseudaminic acid + Orthophosphate (R09841, EC 2.5.1.97). Catalysed by pseudaminic acid synthase: pseI (CNZW441b_1300).
6. Pseudaminic acid => CMP-pseudaminic acid. Pseudaminic acid + CTP <=> CMP-pseudaminic acid + Diphosphate (R09843, EC 2.7.7.81). Catalysed by pseudaminic acid cytidylyltransferase: pseF (CNZW441b_1309).

Reaction sequence 2:
1. Sedoheptulose 7-phosphate <=> D-glycero-beta-D-manno-Heptose 7-phosphate (R05645, EC 5.3.1.28). Catalysed by D-sedoheptulose 7-phosphate isomerase: CNZW441b_0369.
2. D-glycero-beta-D-manno-Heptose 7-phosphate => D-glycero-beta-D-manno-Heptose 1,7-bisphosphate. ATP + D-glycero-beta-D-manno-Heptose 7-phosphate <=> ADP + D-glycero-beta-D-manno-Heptose 1,7-bisphosphate (R05646, EC 2.7.1.167). Catalysed by D-beta-D-heptose 7-phosphate kinase / D-beta-D-heptose 1-phosphate adenosyltransferase: waaE (CNZW441b_1010).
3. D-glycero-beta-D-manno-Heptose 1,7-bisphosphate => D-glycero-beta-D-manno-Heptose 1-phosphate. D-glycero-beta-D-manno-Heptose 1,7-bisphosphate + H2O <=> D-glycero-beta-D-manno-Heptose 1-phosphate + Orthophosphate (R05647, EC 3.1.3.82). Catalysed by D-glycero-D-manno-heptose 1,7-bisphosphate phosphatase: gmhB (CNZW441b_1012).
4. D-glycero-beta-D-manno-Heptose 1-phosphate => ADP-D-glycero-beta-D-manno-heptose. ATP + D-glycero-beta-D-manno-Heptose 1-phosphate <=> Diphosphate + ADP-D-glycero-beta-D-manno-heptose (R05644, EC 2.7.7.70). Catalysed by D-beta-D-heptose 7-phosphate kinase / D-beta-D-heptose 1-phosphate adenosyltransferase: waaE.
5. ADP-D-glycero-beta-D-manno-heptose <=> ADP-L-glycero-beta-D-manno-heptose (R05176, EC 5.1.3.20). Catalysed by ADP-L-glycero-D-manno-heptose 6-epimerase: waaD (CNZW441b_1011).

Reaction sequence 3:
1. D-Ribulose 5-phosphate <=> D-Arabinose 5-phosphate. D-Arabinose 5-phosphate <=> D-Ribulose 5-phosphate (R01530, EC 5.3.1.13). Catalysed by arabinose-5-phosphate isomerase: kpsF (CNZW441b_0347).
2. D-Arabinose 5-phosphate => 3-Deoxy-D-manno-octulosonate 8-phosphate. 3-Deoxy-D-manno-octulosonate 8-phosphate + Orthophosphate <=> Phosphoenolpyruvate + D-Arabinose 5-phosphate + H2O (R03254, EC 2.5.1.55). Catalysed by 2-dehydro-3-deoxyphosphooctonate aldolase (KDO 8-P synthase): kdsA (CNZW441b_0462).
3. 3-Deoxy-D-manno-octulosonate 8-phosphate => 3-Deoxy-D-manno-octulosonate. 3-Deoxy-D-manno-octulosonate 8-phosphate + H2O <=> 3-Deoxy-D-manno-octulosonate + Orthophosphate (R03350, EC 3.1.3.45). Catalysed by 3-deoxy-D-manno-octulosonate 8-phosphate phosphatase (KDO 8-P phosphatase): kdsC (CNZW441b_0873).
4. 3-Deoxy-D-manno-octulosonate => CMP-3-deoxy-D-manno-octulosonate. CTP + 3-Deoxy-D-manno-octulosonate <=> Diphosphate + CMP-3-deoxy-D-manno-octulosonate (R03351, EC 2.7.7.38). Catalysed by 3-deoxy-manno-octulosonate cytidylyltransferase (CMP-KDO synthetase): kdsB (CNZW441b_0278).

Reaction sequence 4:
1. Sedoheptulose 7-phosphate <=> D-glycero-alpha-D-manno-Heptose 7-phosphate (R09769, EC 5.3.1.28). Catalysed by D-sedoheptulose 7-phosphate isomerase: CNZW441b_0369.
2. D-glycero-alpha-D-manno-Heptose 7-phosphate => D-glycero-alpha-D-manno-Heptose 1,7-bisphosphate. D-glycero-alpha-D-manno-Heptose 7-phosphate + ATP <=> D-glycero-alpha-D-manno-Heptose 1,7-bisphosphate + ADP (R09770, EC 2.7.1.168). Catalysed by D-glycero-alpha-D-manno-heptose-7-phosphate kinase: CNZW441b_0360.
3. D-glycero-alpha-D-manno-Heptose 1,7-bisphosphate => D-glycero-alpha-D-manno-Heptose 1-phosphate. D-glycero-alpha-D-manno-Heptose 1,7-bisphosphate + H2O <=> D-glycero-alpha-D-manno-Heptose 1-phosphate + Orthophosphate (R09771, EC 3.1.3.83). Catalysed by D-glycero-D-manno-heptose 1,7-bisphosphate phosphatase: gmhB.
4. D-glycero-alpha-D-manno-Heptose 1-phosphate => GDP-D-glycero-alpha-D-manno-heptose. D-glycero-alpha-D-manno-Heptose 1-phosphate + GTP <=> GDP-D-glycero-alpha-D-manno-heptose + Diphosphate (R09772, EC 2.7.7.71). Catalysed by D-glycero-alpha-D-manno-heptose 1-phosphate guanylyltransferase: CNZW441b_0370.

Reaction sequence 5:
1. UDP-N-acetyl-alpha-D-glucosamine => N-Acetyl-D-mannosamine. UDP-N-acetyl-alpha-D-glucosamine + H2O <=> N-Acetyl-D-mannosamine + UDP (R00414, EC 3.2.1.183). Catalysed by UDP-N-acetylglucosamine 2-epimerase (hydrolysing): neuC (CNZW441b_1142).
2. N-Acetyl-D-mannosamine => N-Acetylneuraminate. N-Acetylneuraminate + Orthophosphate <=> N-Acetyl-D-mannosamine + Phosphoenolpyruvate + H2O (R01804, EC 2.5.1.56). Catalysed by N-acetylneuraminate synthase: neuB (CNZW441b_1143).
3. N-Acetylneuraminate <=> CMP-N-acetylneuraminate. CTP + N-Acetylneuraminate <=> Diphosphate + CMP-N-acetylneuraminate (R01117, EC 2.7.7.43). Catalysed by N-acylneuraminate cytidylyltransferase: neuA (CNZW441b_1141).

Reaction sequence 6:
1. UDP-N-acetyl-alpha-D-glucosamine => UDP-2-acetamido-4-dehydro-2,6-dideoxyglucose. UDP-N-acetyl-alpha-D-glucosamine <=> UDP-2-acetamido-4-dehydro-2,6-dideoxyglucose + H2O (R10266, EC 4.2.1.135). Catalysed by UDP-N-acetylglucosamine 4,6-dehydratase: pglF (CNZW441b_1124).
2. UDP-2-acetamido-4-dehydro-2,6-dideoxyglucose => UDP-2-acetamido-4-amino-2,4,6-trideoxy-alpha-D-glucose. UDP-2-acetamido-4-amino-2,4,6-trideoxy-alpha-D-glucose + 2-Oxoglutarate <=> UDP-2-acetamido-4-dehydro-2,6-dideoxyglucose + L-Glutamate (R04529, EC 2.6.1.34). Catalysed by UDP-N-acetylbacillosamine transaminase: pglE (CNZW441b_1125).
3. UDP-2-acetamido-4-amino-2,4,6-trideoxy-alpha-D-glucose => UDP-N,N'-diacetylbacillosamine. UDP-2-acetamido-4-amino-2,4,6-trideoxy-alpha-D-glucose + Acetyl-CoA <=> UDP-N,N'-diacetylbacillosamine + CoA (R10099, EC 2.3.1.203). Catalysed by UDP-N-acetylbacillosamine N-acetyltransferase: pglD (CNZW441b_1126).

Reaction sequence 7:
1. UDP-N,N'-diacetylbacillosamine => 2,4-Diacetamido-2,4,6-trideoxy-D-mannopyranose. UDP-N,N'-diacetylbacillosamine + H2O <=> UDP + 2,4-Diacetamido-2,4,6-trideoxy-D-mannopyranose (R10187, EC 3.2.1.184). Catalysed by GDP/UDP-N,N'-diacetylbacillosamine 2-epimerase (hydrolysing): legG (CNZW441b_0375).
2. 2,4-Diacetamido-2,4,6-trideoxy-D-mannopyranose => N,N'-Diacetyllegionaminate. 2,4-Diacetamido-2,4,6-trideoxy-D-mannopyranose + Phosphoenolpyruvate + H2O <=> N,N'-Diacetyllegionaminate + Orthophosphate (R10304, EC 2.5.1.101). Catalysed by N,N'-diacetyllegionaminate synthase: legI (CNZW441b_0374).
3. N,N'-Diacetyllegionaminate => CMP-N,N'-diacetyllegionaminate. CTP + N,N'-Diacetyllegionaminate <=> CMP-N,N'-diacetyllegionaminate + Diphosphate (R10182, EC 2.7.7.82). Catalysed by CMP-N,N'-diacetyllegionaminic acid synthase: legF (CNZW441b_0378).

Reaction sequence 8 (genes listed for only part of it):
1. GDP-mannose => GDP-4-dehydro-6-deoxy-D-mannose. Reaction R00888.
2. GDP-4-dehydro-6-deoxy-D-mannose => GDP-6-deoxy-D-mannose. GDP-6-deoxy-D-mannose + NAD+ <=> GDP-4-dehydro-6-deoxy-D-mannose + NADH + H+ (R03397, EC 1.1.1.281). Catalysed by GDP-4-dehydro-6-deoxy-D-mannose reductase: CNZW441b_0359. Alternatively: GDP-6-deoxy-D-mannose + NADP+ <=> GDP-4-dehydro-6-deoxy-D-mannose + NADPH + H+ (R03399, EC 1.1.1.281). Catalysed by GDP-4-dehydro-6-deoxy-D-mannose reductase: CNZW441b_0359.

Further reactions:
UDP-glucose => UDP-glucuronate. UDP-glucose + H2O + 2 NAD+ <=> UDP-glucuronate + 2 NADH + 2 H+ (R00286, EC 1.1.1.22). Catalysed by UDPglucose 6-dehydrogenase: CNZW441b_0352.
N-Acetyl-D-mannosamine 6-phosphate <=> N-Acetylneuraminate 9-phosphate. N-Acetylneuraminate 9-phosphate + Orthophosphate <=> N-Acetyl-D-mannosamine 6-phosphate + Phosphoenolpyruvate + H2O (R04435, EC 2.5.1.56). Catalysed by N-acetylneuraminate synthase: neuB.
dTDP-4-oxo-6-deoxy-D-glucose <=> dTDP-4-dehydro-beta-L-rhamnose (R06514, EC 5.1.3.13). Catalysed by dTDP-4-dehydrorhamnose 3,5-epimerase: CNZW441b_0357.
GDP-4-amino-4,6-dideoxy-alpha-D-mannose => GDP-N-formyl-alpha-D-perosamine. 10-Formyltetrahydrofolate + GDP-4-amino-4,6-dideoxy-alpha-D-mannose <=> Tetrahydrofolate + GDP-N-formyl-alpha-D-perosamine (R12790, EC 2.1.2.14). Catalysed by GDP-perosamine N-formyltransferase: CNZW441b_1265.
GDP-4-dehydro-6-deoxy-D-mannose => GDP-L-fucose. GDP-L-fucose + NADP+ <=> GDP-4-dehydro-6-deoxy-D-mannose + NADPH + H+ (R05692, EC 1.1.1.271). Catalysed by GDP-L-fucose synthase: CNZW441b_0358.
N-Glycoloyl-neuraminate <=> CMP-N-glycoloylneuraminate. CTP + N-Glycoloyl-neuraminate <=> Diphosphate + CMP-N-glycoloylneuraminate (R04215, EC 2.7.7.43). Catalysed by N-acylneuraminate cytidylyltransferase: neuA.
D-Glucose 1-phosphate <=> UDP-glucose. UTP + D-Glucose 1-phosphate <=> Diphosphate + UDP-glucose (R00289, EC 2.7.7.9). Catalysed by UTP--glucose-1-phosphate uridylyltransferase: galU (CNZW441b_0289).
N-Acetyl-alpha-D-glucosamine 1-phosphate => UDP-N-acetyl-alpha-D-glucosamine. UTP + N-Acetyl-alpha-D-glucosamine 1-phosphate <=> Diphosphate + UDP-N-acetyl-alpha-D-glucosamine (R00416, EC 2.7.7.23). Catalysed by bifunctional UDP-N-acetylglucosamine pyrophosphorylase / glucosamine-1-phosphate N-acetyltransferase: glmU (CNZW441b_0566).

Name of this pathway: O-Antigen nucleotide sugar biosynthesis - Campylobacter novaezeelandiae
KEGG pathway cnv00541
Class: Metabolism > Glycan biosynthesis and metabolism

Modules complete in this genome:
CMP-KDO biosynthesis, ribulose-5P => CMP-KDO (M00063)
ADP-LDmanHep biosynthesis, sedoheptulose-7P => ADP-LDmanHep (M00064)
CMP-Neu5Ac biosynthesis, bacteria, UDP-GlcNAc => CMP-Neu5Ac (M00922)
GDP-DDmanHep biosynthesis, sedoheptulose-7P => GDP-DDmanHep (M01028)
CMP-Pse5Ac7Ac biosynthesis, UDP-GlcNAc => CMP-Pse5Ac7Ac (M01007)
UDP-BacNAc4NAc biosynthesis, UDP-GlcNAc => UDP-BacNAc4NAc (M01010)
CMP-Leg5Ac7Ac biosynthesis, UDP-BacNAc4NAc => CMP-Leg5Ac7Ac (M01011)
